One subsystem of KBase model GCF_000251105.1, a genome-scale metabolic model of Methanocella conradii HZ254: 5 reactions and 1 gene.
The model file names no subsystems; reactions are grouped by the subsystem or pathway that their identifiers have in BiGG, VMH, KEGG or MetaCyc, so a group may be only a fragment of its pathway.

1. Undecaprenyl-diphospho-N-acetylmuramoyl-(N-acetylglucosamine)-L-alanyl-gamma-D-glutamyl-L-lysyl-D-alanyl-D-alanine:ammonia ligase (ADP-forming), EC 6.3.5.-
   ATP + NH3 + Undecaprenyl-diphospho-N-acetylmuramoyl-(N-acetylglucosamine)-L-alanyl-gamma-D-glutamyl-L-lysyl-D-alanyl-D-alanine -> ADP + Phosphate + H+ + Undecaprenyl-diphospho-N-acetylmuramoyl-(N-acetylglucosamine)-L-alanyl-D-isoglutaminyl-L-lysyl-D-alanyl-D-alanine  (cytosol)
   Genes: glnA and glnA

2. Undecaprenyl-diphosphate phosphohydrolase, EC 3.6.1.27
   H2O + Bactoprenyl diphosphate -> Phosphate + 2 H+ + Undecaprenylphosphate  (cytosol)

3. UDP-N-acetylmuramoyl-L-alanyl-gamma-D-glutamyl-meso-2,6-diaminopimeloyl-D-alanyl-D-alanine:undecaprenyl-phosphate phospho-N-acetylmuramoyl-pentapeptide-transferase, EC 2.7.8.13
   Undecaprenylphosphate + UDP-N-acetylmuramoyl-L-alanyl-D-glutamyl-6-carboxy-L-lysyl-D-alanyl- D-alanine -> UMP + Undecaprenyl-diphospho-N-acetylmuramoyl-L-alanyl-D-glutamyl-meso-2-6-diaminopimeloyl-D-alanyl-D-alanine  (cytosol)

4. UDP-N-acetyl-D-glucosamine:undecaprenyl-diphospho-N-acetylmuramoyl-L-alanyl-gamma-D-glutamyl-meso-2,6-diaminopimeloyl-D-alanyl-D-alanine 4-beta-N-acetylglucosaminlytransferase, EC 2.4.1.227
   UDP-N-acetylglucosamine + Undecaprenyl-diphospho-N-acetylmuramoyl-L-alanyl-D-glutamyl-meso-2-6-diaminopimeloyl-D-alanyl-D-alanine -> UDP + Undecaprenyl-diphospho-N-acetylmuramoyl--N-acetylglucosamine-L-ala-D-glu-meso-2-6-diaminopimeloyl-D-ala-D-ala  (cytosol)

5. Undecaprenyl-diphospho-N-acetylmuramoyl-(N-acetylglucosamine)-, EC 6.3.1.2
   ATP + NH3 + Undecaprenyl-diphospho-N-acetylmuramoyl--N-acetylglucosamine-L-ala-D-glu-meso-2-6-diaminopimeloyl-D-ala-D-ala -> ADP + Phosphate + H+ + Undecaprenyl-diphospho-N-acetylmuramoyl-(N-acetylglucosamine)-L-alanyl-D-glutaminyl-meso-2,6-diaminopimeloyl-D-alanyl-D-alanine  (cytosol)
   Genes: glnA and glnA

Subsystem: Peptidoglycan biosynthesis